A KEGG organism pathway
Organism: Ottowia testudinis (Prokaryotes > Bacteria > Betaproteobacteria > Ottowia)
Projected from a reference pathway through KEGG orthologs, so not all of it need apply to this organism.

[Reactions]
- Palmitoyl-CoA => Hexadecanoic acid. Palmitoyl-CoA + H2O <=> CoA + Hexadecanoic acid (R01274, EC 3.1.2.2, 3.1.2.-). Catalysed by acyl-CoA thioesterase I: J1M35_13115, J1M35_15620; acyl-CoA thioesterase: J1M35_03575.
- Stearoyl-CoA => Oleoyl-CoA. Stearoyl-CoA + 2 Ferrocytochrome b5 + Oxygen + 2 H+ <=> Oleoyl-CoA + 2 Ferricytochrome b5 + 2 H2O (R02222, EC 1.14.19.1). Catalysed by stearoyl-CoA desaturase (Delta-9 desaturase): J1M35_06210.
- Palmitoyl-CoA => Palmitoleoyl-CoA. Palmitoyl-CoA + 2 Ferrocytochrome b5 + Oxygen + 2 H+ <=> Palmitoleoyl-CoA + 2 Ferricytochrome b5 + 2 H2O (R12173, EC 1.14.19.1). Catalysed by stearoyl-CoA desaturase (Delta-9 desaturase): J1M35_06210.

Name of this pathway: Biosynthesis of unsaturated fatty acids - Ottowia testudinis
KEGG pathway otd01040
Class: Metabolism > Lipid metabolism
